One subsystem of Gut microbiome atlas model msp_1219, a genome-scale metabolic model of Veillonella rogosae (metagenomic species pangenome msp_1219): 148 reactions.
The model file names no subsystems; reactions are grouped by the subsystem or pathway that their identifiers have in BiGG, VMH, KEGG or MetaCyc, so a group may be only a fragment of its pathway.

1. t_Cl
   Cl- [boundary] <=> Cl- [cytosol]

2. t_Sulfate
   Sulfate [boundary] <=> Sulfate [cytosol]

3. t_Cu2+
   Cu2+ [boundary] <=> Cu2+ [cytosol]

4. t_Mg
   Mg [boundary] <=> Mg [cytosol]

5. t_Ca2+
   Ca2+ [boundary] <=> Ca2+ [cytosol]

6. t_NH3
   NH3 [boundary] <=> NH3 [cytosol]

7. t_H2O
   H2O [boundary] <=> H2O [cytosol]

8. t_Biomass
   Biomass [boundary] <=> Biomass [cytosol]

9. t_D-Lactate
   D-Lactate [boundary] <=> D-Lactate [cytosol]

10. t_Ethanol
   Ethanol [boundary] <=> Ethanol [cytosol]

11. t_Formate
   Formate [boundary] <=> Formate [cytosol]

12. t_H2
   H2 [boundary] <=> H2 [cytosol]

13. t_L-Lactate
   L-Lactate [boundary] <=> L-Lactate [cytosol]

14. t_Nitrite
   Nitrite [boundary] <=> Nitrite [cytosol]

15. t_Phosphate
   Phosphate [boundary] <=> Phosphate [cytosol]

16. t_Propionate
   Propionate [boundary] <=> Propionate [cytosol]

17. t_O2
   O2 [boundary] <=> O2 [cytosol]

18. t_D-Glucose
   D-Glucose [boundary] <=> D-Glucose [cytosol]

19. t_CO2
   CO2 [boundary] <=> CO2 [cytosol]

20. t_Acetate
   Acetate [boundary] <=> Acetate [cytosol]

21. t_Succinate
   Succinate [boundary] <=> Succinate [cytosol]

22. t_(S,S)-2,3-Butanediol
   (S,S)-2,3-Butanediol [boundary] <=> (S,S)-2,3-Butanediol [cytosol]

23. t_H2S
   H2S [boundary] <=> H2S [cytosol]

24. t_Fe2
   Fe2+ [boundary] <=> Fe2+ [cytosol]

25. t_fe3
   fe3 [boundary] <=> fe3 [cytosol]

26. t_Acetaldehyde
   Acetaldehyde [boundary] <=> Acetaldehyde [cytosol]

27. t_Adenosine
   Adenosine [boundary] <=> Adenosine [cytosol]

28. t_AMP
   AMP [boundary] <=> AMP [cytosol]

29. t_BIOT
   BIOT [boundary] <=> BIOT [cytosol]

30. t_Cytidine
   Cytidine [boundary] <=> Cytidine [cytosol]

31. t_Cytosine
   Cytosine [boundary] <=> Cytosine [cytosol]

32. t_DAlanine
   D-Alanine [boundary] <=> D-Alanine [cytosol]

33. t_Deoxyadenosine
   Deoxyadenosine [boundary] <=> Deoxyadenosine [cytosol]

34. t_Deoxycytidine
   Deoxycytidine [boundary] <=> Deoxycytidine [cytosol]

35. t_Deoxyguanosine
   Deoxyguanosine [boundary] <=> Deoxyguanosine [cytosol]

36. t_Deoxyinosine
   Deoxyinosine [boundary] <=> Deoxyinosine [cytosol]

37. t_Deoxyuridine
   Deoxyuridine [boundary] <=> Deoxyuridine [cytosol]

38. t_DRibose
   D-Ribose [boundary] <=> D-Ribose [cytosol]

39. t_Glycerol
   Glycerol [boundary] <=> Glycerol [cytosol]

40. t_GSH
   GSH [boundary] <=> GSH [cytosol]

41. t_Guanine
   Guanine [boundary] <=> Guanine [cytosol]

42. t_H2S2O3
   H2S2O3 [boundary] <=> H2S2O3 [cytosol]

43. t_Heme
   Heme [boundary] <=> Heme [cytosol]

44. t_Homocysteine
   Homocysteine [boundary] <=> Homocysteine [cytosol]

45. t_HYXN
   HYXN [boundary] <=> HYXN [cytosol]

46. t_Inosine
   Inosine [boundary] <=> Inosine [cytosol]

47. t_LACT
   LACT [boundary] <=> LACT [cytosol]

48. t_LAlanine
   L-Alanine [boundary] <=> L-Alanine [cytosol]

49. t_LArginine
   L-Arginine [boundary] <=> L-Arginine [cytosol]

50. t_LAsparagine
   L-Asparagine [boundary] <=> L-Asparagine [cytosol]

51. t_LAspartate
   L-Aspartate [boundary] <=> L-Aspartate [cytosol]

52. t_LCysteine
   L-Cysteine [boundary] <=> L-Cysteine [cytosol]

53. t_LGlutamate
   L-Glutamate [boundary] <=> L-Glutamate [cytosol]

54. t_LGlutamine
   L-Glutamine [boundary] <=> L-Glutamine [cytosol]

55. t_LHistidine
   L-Histidine [boundary] <=> L-Histidine [cytosol]

56. t_LInositol
   L-Inositol [boundary] <=> L-Inositol [cytosol]

57. t_LIsoleucine
   L-Isoleucine [boundary] <=> L-Isoleucine [cytosol]

58. t_LLeucine
   L-Leucine [boundary] <=> L-Leucine [cytosol]

59. t_LLysine
   L-Lysine [boundary] <=> L-Lysine [cytosol]

60. t_LMethionine
   L-Methionine [boundary] <=> L-Methionine [cytosol]

61. t_LPhenylalanine
   L-Phenylalanine [boundary] <=> L-Phenylalanine [cytosol]

62. t_LThreonine
   L-Threonine [boundary] <=> L-Threonine [cytosol]

63. t_LTryptophan
   L-Tryptophan [boundary] <=> L-Tryptophan [cytosol]

64. t_LTyrosine
   L-Tyrosine [boundary] <=> L-Tyrosine [cytosol]

65. t_LValine
   L-Valine [boundary] <=> L-Valine [cytosol]

66. t_Maltose
   Maltose [boundary] <=> Maltose [cytosol]

67. t_Niacin
   Niacin [boundary] <=> Niacin [cytosol]

68. t_Ornithine
   Ornithine [boundary] <=> Ornithine [cytosol]

69. t_PPi
   PPi [boundary] <=> PPi [cytosol]

70. t_Pyridoxol
   Pyridoxol [boundary] <=> Pyridoxol [cytosol]

71. t_XAN
   XAN [boundary] <=> XAN [cytosol]

72. t_1,3Propanediol
   1,3-Propanediol [boundary] <=> 1,3-Propanediol [cytosol]

73. t_5Deoxyadenosine
   5'-Deoxyadenosine [boundary] <=> 5'-Deoxyadenosine [cytosol]

74. t_Acetoacetate
   Acetoacetate [boundary] <=> Acetoacetate [cytosol]

75. t_BET
   BET [boundary] <=> BET [cytosol]

76. t_Calomide
   Calomide [boundary] <=> Calomide [cytosol]

77. t_Cbl
   Cbl [boundary] <=> Cbl [cytosol]

78. t_Citrate
   Citrate [boundary] <=> Citrate [cytosol]

79. t_CysGly
   Cys-Gly [boundary] <=> Cys-Gly [cytosol]

80. t_Glycine
   Glycine [boundary] <=> Glycine [cytosol]

81. t_Glycolaldehyde
   Glycolaldehyde [boundary] <=> Glycolaldehyde [cytosol]

82. t_LProline
   L-Proline [boundary] <=> L-Proline [cytosol]

83. t_Methanol
   Methanol [boundary] <=> Methanol [cytosol]

84. t_NAcetylDglucosamine
   N-Acetyl-D-glucosamine [boundary] <=> N-Acetyl-D-glucosamine [cytosol]

85. t_PM
   PM [boundary] <=> PM [cytosol]

86. t_Putrescine
   Putrescine [boundary] <=> Putrescine [cytosol]

87. t_Pyridoxal
   Pyridoxal [boundary] <=> Pyridoxal [cytosol]

88. t_Riboflavin
   Riboflavin [boundary] <=> Riboflavin [cytosol]

89. t_Sorbitol
   Sorbitol [boundary] <=> Sorbitol [cytosol]

90. t_Spermidine
   Spermidine [boundary] <=> Spermidine [cytosol]

91. t_Sucrose
   Sucrose [boundary] <=> Sucrose [cytosol]

92. t_Taurine
   Taurine [boundary] <=> Taurine [cytosol]

93. t_Thiamin
   Thiamin [boundary] <=> Thiamin [cytosol]

94. t_Thymidine
   Thymidine [boundary] <=> Thymidine [cytosol]

95. t_Thyminose
   Thyminose [boundary] <=> Thyminose [cytosol]

96. t_Uracil
   Uracil [boundary] <=> Uracil [cytosol]

97. t_Uridine
   Uridine [boundary] <=> Uridine [cytosol]

98. t_Mn2+
   Mn2+ [boundary] <=> Mn2+ [cytosol]

99. t_Formaldehyde
   Formaldehyde [boundary] <=> Formaldehyde [cytosol]

100. t_Fumarate
   Fumarate [boundary] <=> Fumarate [cytosol]

101. t_Oxidized glutathione
   Oxidized glutathione [boundary] <=> Oxidized glutathione [cytosol]

102. t_Adenine
   Adenine [boundary] <=> Adenine [cytosol]

103. t_Nicotinamide
   Nicotinamide [boundary] <=> Nicotinamide [cytosol]

104. t_Co2+
   Co2+ [boundary] <=> Co2+ [cytosol]

105. t_D-Glutamate
   D-Glutamate [boundary] <=> D-Glutamate [cytosol]

106. t_Nitrate
   Nitrate [boundary] <=> Nitrate [cytosol]

107. t_Chorismate
   Chorismate [boundary] <=> Chorismate [cytosol]

108. t_Folate
   Folate [boundary] <=> Folate [cytosol]

109. t_N-Acetyl-D-mannosamine
   N-Acetyl-D-mannosamine [boundary] <=> N-Acetyl-D-mannosamine [cytosol]

110. t_Siroheme
   Siroheme [boundary] <=> Siroheme [cytosol]

111. t_Selenate
   Selenate [boundary] <=> Selenate [cytosol]

112. t_Menaquinone 7
   Menaquinone 7 [boundary] <=> Menaquinone 7 [cytosol]

113. NADH dehydrogenase (menaquinone-7 & 4 protons), EC 1.6.5.3
   NADH [cytosol] + 5 H+ [cytosol] + Menaquinone 7 [cytosol] => NAD [cytosol] + mql7 [cytosol] + 4 H+ [extracellularC]

114. NADH dehydrogenase (Menaquinone 7 & 2 protons)
   NADH [cytosol] + 3 H+ [cytosol] + Menaquinone 7 [cytosol] => NAD [cytosol] + mql7 [cytosol] + 2 H+ [extracellularC]

115. t_2-Demethylmenaquinone 8
   2-Demethylmenaquinone 8 [boundary] <=> 2-Demethylmenaquinone 8 [cytosol]

116. NADH dehydrogenase (demethylmenaquinone-8 & 3 protons) (periplasm), EC 1.6.5.3
   NADH [cytosol] + 2-Demethylmenaquinone 8 [cytosol] + H+ [extracellularC] => NAD [cytosol] + 2-Demethylmenaquinol 8 [cytosol]

117. NADH dehydrogenase (demethylmenaquinone-8 & 2.8 protons), EC 1.6.5.3
   NADH [cytosol] + 3.8 H+ [cytosol] + 2-Demethylmenaquinone 8 [cytosol] => NAD [cytosol] + 2-Demethylmenaquinol 8 [cytosol] + 2.8 H+ [extracellularC]

118. t_Menaquinone 8
   Menaquinone 8 [boundary] <=> Menaquinone 8 [cytosol]

119. NADH dehydrogenase (menaquinone-8 & 3 protons) (periplasm), EC 1.6.5.3
   NADH [cytosol] + 4 H+ [cytosol] + Menaquinone 8 [cytosol] => NAD [cytosol] + Menaquinol 8 [cytosol] + 3 H+ [extracellularC]

120. NADH dehydrogenase (menaquinone-8 & 2 protons), EC 1.6.5.3
   NADH [cytosol] + 3 H+ [cytosol] + Menaquinone 8 [cytosol] => NAD [cytosol] + Menaquinol 8 [cytosol] + 2 H+ [extracellularC]

121. t_Ubiquinone-8
   Ubiquinone-8 [boundary] <=> Ubiquinone-8 [cytosol]

122. t_2-Oxobutyrate
   2-Oxobutyrate [boundary] <=> 2-Oxobutyrate [cytosol]

123. t_3MOP
   3MOP [boundary] <=> 3MOP [cytosol]

124. t_ABEE
   ABEE [boundary] <=> ABEE [cytosol]

125. t_Neu5Ac
   Neu5Ac [boundary] <=> Neu5Ac [cytosol]

126. t_Glycerol-3-phosphate
   Glycerol-3-phosphate [boundary] <=> Glycerol-3-phosphate [cytosol]

127. t_H+
   H+ [boundary] <=> H+ [cytosol]

128. t_indol
   indol [boundary] <=> indol [cytosol]

129. t_Nicotinamide ribonucleotide
   Nicotinamide ribonucleotide [boundary] <=> Nicotinamide ribonucleotide [cytosol]

130. t_PAN
   PAN [boundary] <=> PAN [cytosol]

131. t_Pyridoxal phosphate
   Pyridoxal phosphate [boundary] <=> Pyridoxal phosphate [cytosol]

132. t_Zn2+
   Zn2+ [boundary] <=> Zn2+ [cytosol]

133. t_1,2-Diacyl-sn-glycerol dioctadecanoyl
   1,2-Diacyl-sn-glycerol dioctadecanoyl [boundary] <=> 1,2-Diacyl-sn-glycerol dioctadecanoyl [cytosol]

134. t_meso-2,6-Diaminopimelate
   meso-2,6-Diaminopimelate [boundary] <=> meso-2,6-Diaminopimelate [cytosol]

135. t_L-Serine
   L-Serine [boundary] <=> L-Serine [cytosol]

136. t_D-Fructose
   D-Fructose [boundary] <=> D-Fructose [cytosol]

137. t_D-Mannose
   D-Mannose [boundary] <=> D-Mannose [cytosol]

138. t_beta D-Galactose
   beta D-Galactose [boundary] <=> beta D-Galactose [cytosol]

139. t_Starch
   Starch [boundary] <=> Starch [cytosol]

140. t_octanoate
   octanoate [boundary] <=> octanoate [cytosol]

141. t_Isovaleric_acid
   Isovaleric acid [boundary] <=> Isovaleric acid [cytosol]

142. t_H2O2
   H2O2 [boundary] <=> H2O2 [cytosol]

143. NADH dehydrogenase (ubiquinone-8 & 3 protons) (periplasm), EC 1.6.5.3
   NADH [cytosol] + 4 H+ [cytosol] + Ubiquinone-8 [cytosol] => NAD [cytosol] + Ubiquinol-8 [cytosol] + 3 H+ [extracellularC]

144. NADH:ubiquinone oxidoreductase, EC 1.6.5.3, 1.6.99.3
   QH2 [cytosol] => Q [cytosol] + 2 H+ [extracellularC]

145. NADH dehydrogenase (ubiquinone-8 & 4 protons), EC 1.6.5.3
   NADH [cytosol] + 5 H+ [cytosol] + Ubiquinone-8 [cytosol] => NAD [cytosol] + Ubiquinol-8 [cytosol] + 4 H+ [extracellularC]

146. NADH dehydrogenase (methylmenaquinone-7 & 4 protons), EC 1.6.5.3
   NADH [cytosol] + 5 H+ [cytosol] + methylmenaquinone 7 [cytosol] => NAD [cytosol] + methymenaquinol 7 [cytosol] + 4 H+ [extracellularC]

147. NADH dehydrogenase (ubiquinone-8 & 3.5 protons), EC 1.6.5.3
   NADH [cytosol] + 4.5 H+ [cytosol] + Ubiquinone-8 [cytosol] => NAD [cytosol] + Ubiquinol-8 [cytosol] + 3.5 H+ [extracellularC]

148. t_Sulfite
   Sulfite [boundary] <=> Sulfite [cytosol]

Subsystem: Transport